A KEGG organism pathway
Organism: Thauera aromatica (Prokaryotes > Bacteria > Betaproteobacteria > Thauera)
Derived from the reference map by orthology, which does not show that the pathway is active here.
Only part of this genome's gene assignments is listed here.

[Reactions]
L-Aspartate => 4-Phospho-L-aspartate. ATP + L-Aspartate <=> ADP + 4-Phospho-L-aspartate (R00480, EC 2.7.2.4). Catalysed by aspartate kinase: Tharo_1088.

[Other genes on the map]
Tharo_1184: Aspartate-semialdehyde dehydrogenase [K00133; EC 1.2.1.11]

Name of this pathway: Monobactam biosynthesis - Thauera aromatica
KEGG pathway tak00261
Class: Metabolism > Biosynthesis of other secondary metabolites
